Phosphatidylglycerol biosynthesis in Pseudomonas jilinensis

Class: Phospholipid metabolism. Proteins placed by automatic annotation (unreviewed entries).

Sub-pathway: phosphatidylglycerol from CDP-diacylglycerol
Step 2 of 2: phosphatidylglycerophosphatase (EC 3.1.3.27). Genes: C2846_16170 (A0A396RTT9), C2846_09920 (A0A396SC57)
  a 1,2-diacyl-sn-glycero-3-phospho-(1'-sn-glycero-3'-phosphate) + H2O = a 1,2-diacyl-sn-glycero-3-phospho-(1'-sn-glycerol) + phosphate [RHEA:33751]
